Sulfur metabolism in Parageobacillus caldoxylosilyticus NBRC 107762
Subsystem of EMBL GEMs Parageobacillus caldoxylosilyticus NBRC 107762, a genome-scale metabolic model of Parageobacillus caldoxylosilyticus NBRC 107762. It holds 4 reactions and 3 genes.
The model file names no subsystems; reactions are grouped by the subsystem or pathway that their identifiers have in BiGG, VMH, KEGG or MetaCyc, so a group may be only a fragment of its pathway.

reaction | equation | compartment | EC | gene rule | PMID
Adenosine 5'-phosphosulfate reductase; | Adenosine 5'-phosphosulfate + Reduced thioredoxin → AMP + 2 H+ + Sulfite + Oxidized thioredoxin | cytosol | 1.8.4.10 | BV455_RS06530 [WP_017436085_1] | -
Thiosulfate Reductase | 2 Reduced glutathione + Thiosulfate ⇌ Oxidized glutathione + Hydrogen sulfide + Sulfite | cytosol | 2.8.1.3 | - | -
FMNH2 dependent monooxygenase | Reduced FMN + O2 + Taurine → Aminoacetaldehyde + FMN + H+ + H2O + Sulfite | cytosol | - | WP_042409243.1 | -
Aminoacetaldehyde oxidation | Aminoacetaldehyde + H2O + NAD+ → Glycine + 2 H+ + NADH | cytosol | - | WP_042408233.1 | -

Genes: WP_042408233.1, BV455_RS06530, WP_042409243.1